One subsystem of AGORA2 Corynebacteriumruchotii ATCC 14266, a genome-scale metabolic model of Corynebacteriumruchotii ATCC 14266, version 2.01: 9 reactions and 7 genes.
Reactions are grouped by the subsystem they have in other AGORA2 strains.

reaction | equation | compartment | EC | gene rule | PMID
NAD Kinase | ATP + NAD+ -> ADP + H+ + NADP+ | cytoplasm | 2.7.1.23 | HMPREF0299_RS05200 | -
NAD kinase (dTTP) | dTTP + NAD+ -> dTDP + H+ + NADP+ | cytoplasm | 2.7.1.23 | HMPREF0299_RS05200 | -
nicotinamide-nucleotide adenylyltransferase | ATP + H+ + NMN -> NAD+ + Diphosphate | cytoplasm | 2.7.7.1, 2.7.7.18 | HMPREF0299_RS01935 | -
NMN phosphatase | ADP + H+ + NMN -> ATP + N-Ribosylnicotinamide | cytoplasm | 3.1.3.2 | HMPREF0299_RS01935 | -
nicotinamidase | H2O + Nicotinamide -> Nicotinate + Ammonium | cytoplasm | 3.5.1.19 | HMPREF0299_RS08890 | -
NAPRTase | H+ + Nicotinate + 5-Phospho-alpha-D-ribose 1-diphosphate -> Nicotinate D-ribonucleotide + Diphosphate | cytoplasm | 2.4.2.11 | HMPREF0299_RS09120 | -
Nicotinate-Nucleotide Adenylyltransferase | ATP + H+ + Nicotinate D-ribonucleotide -> Deamino-NAD+ + Diphosphate | cytoplasm | 2.7.7.1, 2.7.7.18 | HMPREF0299_RS08530 | -
NAD synthase (nh3) | ATP + Deamino-NAD+ + Ammonium -> AMP + H+ + NAD+ + Diphosphate | cytoplasm | 6.3.1.5, 6.3.5.1 | HMPREF0299_RS09175 | -
Nicotinate-nucleotide dimethylbenzimidazole phosphoribosyltransferase | 5,6-Dimethylbenzimidazole + Nicotinate D-ribonucleotide -> N1-(5-Phospho-alpha-D-ribosyl)-5,6-dimethylbenzimidazole + H+ + Nicotinate | cytoplasm | 2.4.2.21 | HMPREF0299_RS07745 | -

Subsystem: NAD metabolism